MapMan bin: Photosynthesis > photophosphorylation > cytochrome b6/f complex
Species: Saccharum spontaneum
Database: MapMan bin assignment (PLAZA 5.0)
Identifier: 1.1.2
Parent bin: Photosynthesis > photophosphorylation
Child terms with annotated genes: Photosynthesis > photophosphorylation > cytochrome b6/f complex > apocytochrome b component PetB (1); Photosynthesis > photophosphorylation > cytochrome b6/f complex > Rieske iron-sulfur component PetC (2); Photosynthesis > photophosphorylation > cytochrome b6/f complex > component PetM/VII (4); Photosynthesis > photophosphorylation > cytochrome b6/f complex > assembly (30)

Photosynthesis > photophosphorylation > cytochrome b6/f complex > apocytochrome b component PetB (1):
Sspon.06G0001120-1A

Photosynthesis > photophosphorylation > cytochrome b6/f complex > Rieske iron-sulfur component PetC (2):
Sspon.07G0023600-1B Sspon.07G0023600-2C

Photosynthesis > photophosphorylation > cytochrome b6/f complex > component PetM/VII (4):
Sspon.01G0050070-1B, Sspon.01G0049090-2P, Sspon.01G0049100-1B, Sspon.01G0049090-1T

Photosynthesis > photophosphorylation > cytochrome b6/f complex > assembly (30):
Sspon.05G0022110-1P, Sspon.06G0009890-1A, Sspon.03G0004160-2B, Sspon.06G0014720-2B, Sspon.01G0053390-1C, Sspon.02G0027400-2B, Sspon.05G0022110-1B, Sspon.06G0014720-1A, Sspon.02G0027400-3C, Sspon.01G0028850-4D, Sspon.01G0028690-1P, Sspon.01G0028850-1P, Sspon.07G0001760-1A, Sspon.01G0028850-2B, Sspon.05G0020000-1A, Sspon.05G0020000-2C, Sspon.03G0026930-2C, Sspon.07G0001760-2B, Sspon.01G0028690-2B, Sspon.01G0028850-1A, Sspon.01G0028850-3C, Sspon.01G0028690-1A, Sspon.05G0022110-2D, Sspon.06G0014720-1P, Sspon.03G0004160-1A,
Sspon.03G0004160-3C, Sspon.03G0026930-1B, Sspon.06G0014720-3D, Sspon.02G0027400-1A, Sspon.03G0004160-4D
